Organism: Oryza sativa Japonica Group
Source: MapMan bin assignment (MapMan store resource 541)

Genes assigned to this bin (3):
- LOC4324818 (coronatine-insensitive protein homolog 1a-like)
- LOC4332349 (coronatine-insensitive protein homolog 2-like)
- LOC4338955 (coronatine-insensitive protein homolog 1b-like)

MapMan bin: Phytohormone action > jasmonic acid > perception and signal transduction > receptor complex > component COI
Identifier: 11.7.2.1.1
Parent bin: Phytohormone action > jasmonic acid > perception and signal transduction > receptor complex
